# Lysine degradation - Desulfosarcina alkanivorans
KEGG pathway dalk00310
Organism: Desulfosarcina alkanivorans (Prokaryotes > Bacteria > Thermodesulfobacteriota > Desulfosarcina)
The steps and any description are KEGG's general ones. This genome's genes are matched to them by orthology.
Only part of this genome's gene assignments is listed here.
Class: Metabolism > Amino acid metabolism

## Reactions
  5-Aminopentanoate <=> 5-Oxopentanoate. 5-Aminopentanoate + 2-Oxoglutarate <=> 5-Oxopentanoate + L-Glutamate (R02274, EC 2.6.1.48). Catalysed by 4-aminobutyrate aminotransferase / (S)-3-amino-2-methylpropionate transaminase / 5-aminovalerate transaminase: gabT (DSCA_50720).
  5-Oxopentanoate <=> Glutarate. 5-Oxopentanoate + NAD+ + H2O <=> Glutarate + NADH + H+ (R02401, EC 1.2.1.20). Catalysed by succinate-semialdehyde dehydrogenase / glutarate-semialdehyde dehydrogenase: gabD (DSCA_39940).
  Crotonoyl-CoA => (S)-3-Hydroxybutanoyl-CoA. (S)-3-Hydroxybutanoyl-CoA <=> Crotonoyl-CoA + H2O (R03026, EC 4.2.1.17). Catalysed by 3-hydroxyacyl-CoA dehydrogenase / enoyl-CoA hydratase / 3-hydroxybutyryl-CoA epimerase: DSCA_19760.
  (S)-3-Hydroxybutanoyl-CoA <=> Acetoacetyl-CoA. (S)-3-Hydroxybutanoyl-CoA + NAD+ <=> Acetoacetyl-CoA + NADH + H+ (R01975, EC 1.1.1.35). Catalysed by 3-hydroxyacyl-CoA dehydrogenase / enoyl-CoA hydratase / 3-hydroxybutyryl-CoA epimerase: DSCA_19760.
  Acetoacetyl-CoA => Acetyl-CoA. 2 Acetyl-CoA <=> CoA + Acetoacetyl-CoA (R00238, EC 2.3.1.9). Catalysed by acetyl-CoA C-acetyltransferase: DSCA_13380, DSCA_16250, DSCA_16260, DSCA_19450, DSCA_19750, DSCA_19820, DSCA_33640, DSCA_37220, DSCA_37470, DSCA_37560, DSCA_37850, thlA (DSCA_47870), DSCA_47930, DSCA_47940, DSCA_54230, DSCA_61990.
  L-2-Aminoadipate 6-semialdehyde <=> L-2-Aminoadipate (R13037). Catalysed by L-aminoadipate-semialdehyde dehydrogenase: pcd (DSCA_43640).
  [Dihydrolipoyllysine-residue succinyltransferase] S-glutaryldihydrolipoyllysine => Glutaryl-CoA. Glutaryl-CoA + Enzyme N6-(dihydrolipoyl)lysine <=> CoA + [Dihydrolipoyllysine-residue succinyltransferase] S-glutaryldihydrolipoyllysine (R02571, EC 2.3.1.61). Catalysed by 2-oxoglutarate dehydrogenase E2 component (dihydrolipoamide succinyltransferase): DSCA_29710.
  Enzyme N6-(dihydrolipoyl)lysine => Enzyme N6-(lipoyl)lysine. Enzyme N6-(dihydrolipoyl)lysine + NAD+ <=> Enzyme N6-(lipoyl)lysine + NADH + H+ (R07618, EC 1.8.1.4). Catalysed by dihydrolipoyl dehydrogenase: lpdA-1 (DSCA_29700), DSCA_34570, lpdA (DSCA_42790).
  Cadaverine => 5-Aminopentanal. Cadaverine + 2-Oxoglutarate <=> 5-Aminopentanal + L-Glutamate (R12214, EC 2.6.1.82). Catalysed by putrescine aminotransferase: patA (DSCA_50690).
  L-Lysine <=> (3S)-3,6-Diaminohexanoate (R00461, EC 5.4.3.2). Catalysed by lysine 2,3-aminomutase: DSCA_17890, yjeK (DSCA_32500).
  D-Lysine <=> 6-Amino-2-oxohexanoate. D-Lysine + 2-Oxo acid <=> 6-Amino-2-oxohexanoate + D-Amino acid (R02851, EC 2.6.1.21). Catalysed by D-alanine transaminase: DSCA_60430.
